MapMan bin: Cell cycle organisation > mitosis and meiosis > chromatin condensation > condensin II complex > component CAP-H2
Species: Helianthus annuus
Database: MapMan bin assignment (PLAZA 5.0)
Identifier: 13.3.1.3.3
Parent bin: Cell cycle organisation > mitosis and meiosis > chromatin condensation > condensin II complex

Genes assigned to this bin (1):
- HanXRQChr06g0173751
